Pathway: Naphthalene degradation - Staphylococcus saccharolyticus
KEGG pathway ssac00626
Organism: Staphylococcus saccharolyticus (Prokaryotes > Bacteria > Bacilli > Staphylococcus)
Genes are placed on KEGG's reference pathway by orthology. The organism may not use every step.
Class: Metabolism > Xenobiotics biodegradation and metabolism

## Reactions
1-Hydroxymethylnaphthalene => 1-Naphthaldehyde. 1-Hydroxymethylnaphthalene + NAD+ <=> 1-Naphthaldehyde + NADH + H+ (R06917, EC 1.1.1.1). Catalysed by S-(hydroxymethyl)glutathione dehydrogenase / alcohol dehydrogenase: I6I31_04155; acetaldehyde dehydrogenase / alcohol dehydrogenase: adhE (I6I31_06370); alcohol dehydrogenase, propanol-preferring: adhP (I6I31_05800).
(2-Naphthyl)methanol => 2-Naphthaldehyde. (2-Naphthyl)methanol + NAD+ <=> 2-Naphthaldehyde + NADH + H+ (R06927, EC 1.1.1.1). Catalysed by S-(hydroxymethyl)glutathione dehydrogenase / alcohol dehydrogenase: I6I31_04155; acetaldehyde dehydrogenase / alcohol dehydrogenase: adhE; alcohol dehydrogenase, propanol-preferring: adhP.
